Organism: Rattus norvegicus (translated from human by orthology)

Regulation collected from pathway and interaction resources:
1. A0A0G2JSI8 regulates transcription of [this gene product] [HTRIdb; PMID 20610535]
2. Foxp3 regulates transcription of [this gene product] [HTRIdb; PMID 20554955]

Target: A6JEZ8
Identifier: A6JEZ8